A KEGG organism pathway
Organism: Rhynchophorus ferrugineus (red palm weevil) (Eukaryotes > Animals > Insects > Coleoptera)
The steps and any description are KEGG's general ones. This genome's genes are matched to them by orthology.

Reactions
* Hydrogen selenide => Selenophosphoric acid. ATP + Hydrogen selenide + H2O <=> AMP + Selenophosphoric acid + Orthophosphate (R03595, EC 2.7.9.3). Catalysed by selenide, water dikinase: Sps1 (143201263).
* Se-Methyl-L-selenocysteine => Methaneselenol. Se-Methyl-L-selenocysteine + H2O <=> Pyruvate + Ammonia + Methaneselenol (R09366, EC 4.4.1.1). Catalysed by cystathionine gamma-lyase: Cth (143200326).
* L-Selenomethionine => Methaneselenol. L-Selenomethionine + H2O <=> Methaneselenol + Ammonia + 2-Oxobutanoate (R04770, EC 4.4.1.1). Catalysed by cystathionine gamma-lyase: Cth.
* Selenite => Hydrogen selenide. Hydrogen selenide + 3 NADP+ + 3 H2O <=> Selenite + 3 NADPH + 5 H+ (R03596, EC 1.8.1.9). Catalysed by thioredoxin reductase (NADPH): Trxr1 (143190257).
* Methylselenic acid => Methaneselenol. 2 NADPH + 2 H+ + Methylselenic acid <=> 2 NADP+ + 2 H2O + Methaneselenol (R09372, EC 1.8.1.9). Catalysed by thioredoxin reductase (NADPH): Trxr1.

The pathway described above: Selenocompound metabolism - Rhynchophorus ferrugineus (red palm weevil)
KEGG pathway rfg00450
Class: Metabolism > Metabolism of other amino acids
